Organism: Physcomitrium patens
Source: MapMan bin assignment (PLAZA 5.0)

Aureusidin synthase (14):
- LOC112273973 (polyphenol oxidase A1, chloroplastic)
- LOC112274361 (aureusidin synthase)
- LOC112275375 (polyphenol oxidase, chloroplastic)
- LOC112275501 (polyphenol oxidase, chloroplastic)
- LOC112276371 (polyphenol oxidase I, chloroplastic)
- LOC112282396 (polyphenol oxidase I, chloroplastic)
- LOC112286873 (polyphenol oxidase, chloroplastic)
- LOC112292229 (polyphenol oxidase, chloroplastic)
- LOC112292734 (polyphenol oxidase I, chloroplastic)
- LOC112295060 (polyphenol oxidase latent form, chloroplastic)
- LOC112295660 (polyphenol oxidase, chloroplastic)
- LOC112295790 (polyphenol oxidase latent form, chloroplastic)
- Pp3c6_11250
- Pp3c9_14540

MapMan bin: Secondary metabolism > phenolics > flavonoid biosynthesis > aurones
Identifier: 9.2.2.8
Parent bin: Secondary metabolism > phenolics > flavonoid biosynthesis
Child terms with annotated genes: Secondary metabolism > phenolics > flavonoid biosynthesis > aurones > aureusidin synthase (14)
